Phytohormone action > gibberellin > biosynthesis > gibberellin 20-oxidase
Zoysia japonica ssp. nagirizaki, MapMan bin assignment (PLAZA 5.0)

Identifier: 11.6.1.5
Parent bin: Phytohormone action > gibberellin > biosynthesis

Genes assigned to this bin (7):
Zjn_sc00025.1.g02210.1.am.mk Zjn_sc00030.1.g03190.1.am.mk Zjn_sc00014.1.g10450.1.sm.mk Zjn_sc00012.1.g04580.1.sm.mk Zjn_sc00013.1.g10470.1.sm.mk Zjn_sc00034.1.g05000.1.am.mk Zjn_sc00009.1.g04390.1.am.mk
